Bacillus subtilis J-5

Carbohydrate-active enzymes of this genome, by CAZy family (locus or protein name [GenBank protein]).
Taxonomy ID: 1423
Lineage: cellular organisms; Bacteria; Bacillati; Bacillota; Bacilli; Caryophanales; Bacillaceae; Bacillus; group; Bacillus subtilis
Glycoside Hydrolases (GH) in 42 proteins; GlycosylTransferases (GT) in 41 proteins; Polysaccharide Lyases (PL) in 3 proteins; Carbohydrate Esterases (CE) in 8 proteins; Auxiliary Activitys (AA) in 1 proteins; Carbohydrate-Binding Modules (CBM) in 17 proteins

GH1 (5): BHE96_19535 [APH37633.1]; BHE96_10140 [APH35922.1]; BHE96_06130 [APH35167.1]; BHE96_01800 [APH34401.1]; BHE96_19790 [APH37684.1]
GH3 (1): BHE96_01065 [APH34264.1]
GH4 (3): BHE96_15110 [APH36837.1]; BHE96_19460 [APH37620.1]; BHE96_04155 [APH34821.1]
GH5+CBM3 (1): BHE96_09500 [APH35804.1]
GH11 (1): BHE96_18455 [APH37436.1]
GH13 (3): BHE96_01535 [APH34349.1]; BHE96_03965 [APH34785.1]; BHE96_15645 [APH36911.1]
GH13+CBM26 (1): BHE96_01635 [APH34368.1]
GH16 (1): BHE96_19675 [APH37661.1]
GH23 (3): BHE96_09890 [APH35874.1]; BHE96_11390 [APH36147.1]; BHE96_05860 [APH35120.1]
GH26 (1): BHE96_19550 [APH37636.1]
GH30 (2): BHE96_09520 [APH35808.1]; BHE96_10135 [APH35921.1]
GH32 (3): BHE96_19220 [APH37578.1]; BHE96_20410 [APH37794.1]; BHE96_17450 [APH37247.1]
GH43 (2): BHE96_19810 [APH37688.1]; BHE96_14385 [APH36701.1]
GH43+CBM6 (1): BHE96_09525 [APH35809.1]
GH43+CBM91 (1): BHE96_09130 [APH35734.1]
GH46 (1): BHE96_16375 [APH37047.1]
GH51 (2): BHE96_14340 [APH36694.1]; BHE96_14235 [APH36675.1]
GH53 (1): BHE96_06100 [APH35161.1]
GH68 (1): BHE96_20405 [APH37793.1]
GH73 (2): BHE96_18015 [APH37354.1]; BHE96_15560 [APH36897.1]
GH126 (1): BHE96_02260 [APH34487.1]
GH171 (1): BHE96_01060 [APH34263.1]
GHnc (2): BHE96_04170 [APH34824.1]; BHE96_11410 [APH37936.1]
GT1 (3): BHE96_06195 [APH35179.1]; BHE96_10045 [APH35903.1]; BHE96_03060 [APH34625.1]
GT2 (14): BHE96_03765 [APH34750.1]; BHE96_10255 [APH35943.1]; BHE96_17915 [APH37335.1]; BHE96_19160 [APH37568.1]; BHE96_17340 [APH37228.1]; BHE96_03730 [APH34743.1]; BHE96_18040 [APH37996.1]; BHE96_06695 [APH35278.1]; BHE96_06565 [APH35252.1]; BHE96_02275 [APH34490.1]; BHE96_04325 [APH34853.1]; BHE96_17330 [APH37226.1]; BHE96_17355 [APH37231.1]; BHE96_19190 [APH38003.1]
GT4 (8): BHE96_17935 [APH37339.1]; BHE96_20355 [APH37785.1]; BHE96_20340 [APH37782.1]; BHE96_11680 [APH36198.1]; BHE96_17360 [APH37232.1]; BHE96_17995 [APH37350.1]; BHE96_17350 [APH37230.1]; BHE96_17910 [APH37334.1]
GT8 (1): BHE96_19405 [APH37611.1]
GT26 (1): BHE96_18005 [APH37352.1]
GT28 (2): BHE96_07980 [APH35512.1]; BHE96_10475 [APH35982.1]
GT51 (4): BHE96_11610 [APH36184.1]; BHE96_18890 [APH37517.1]; BHE96_05210 [APH35001.1]; BHE96_15770 [APH37974.1]
GT119 (4): BHE96_19255 [APH37585.1]; BHE96_07975 [APH35511.1]; BHE96_18405 [APH37426.1]; BHE96_07785 [APH35475.1]
GT122 (1): BHE96_17345 [APH37229.1]
GTnc (3): BHE96_03725 [APH34742.1]; BHE96_03735 [APH34744.1]; BHE96_19130 [APH37562.1]
PL1 (2): BHE96_19775 [APH37681.1]; BHE96_03815 [APH34758.1]
PL9 (1): BHE96_17755 [APH37305.1]
CE4 (5): BHE96_00945 [APH34253.1]; BHE96_13395 [APH36523.1]; BHE96_04070 [APH34805.1]; BHE96_08720 [APH35656.1]; BHE96_04965 [APH34954.1]
CE7 (1): BHE96_01715 [APH34384.1]
CE9 (1): BHE96_17655 [APH37285.1]
CE14 (1): BHE96_11685 [APH36199.1]
AA10 (1): BHE96_09235 [APH35753.1]
CBM50 (7): BHE96_06525 [APH35244.1]; BHE96_07100 [APH35353.1]; BHE96_13870 [APH36610.1]; BHE96_11950 [APH36249.1]; BHE96_14010 [APH36637.1]; BHE96_06460 [APH35231.1]; BHE96_06335 [APH35206.1]
CBM50+CBM50 (2): BHE96_04865 [APH34936.1]; BHE96_09920 [APH35880.1]
CBM50+CBM50+CBM50+CBM50 (1): BHE96_10040 [APH35902.1]
CBM50+CBM50+CBM50+CBM50+CBM50 (1): BHE96_04840 [APH34931.1]
CBM50+CBM50+GH18 (2): BHE96_00115 [APH34115.1]; BHE96_06745 [APH35288.1]